Phosphatidylethanolamine biosynthesis in Dethiosulfatarculus sandiegensis

Class: Phospholipid metabolism. Proteins placed by automatic annotation (unreviewed entries).

Sub-pathway: phosphatidylethanolamine from CDP-diacylglycerol
Step 2 of 2: phosphatidylserine decarboxylase (EC 4.1.1.65). Genes: psd (X474_21390, A0A0D2GB38)
  a 1,2-diacyl-sn-glycero-3-phospho-L-serine + H(+) = a 1,2-diacyl-sn-glycero-3-phosphoethanolamine + CO2 [RHEA:20828]
